Phenylalanine metabolism in Dysgonomonas mossii DSM 22836
Subsystem of AGORA2 Dysgonomonas mossii DSM 22836, a genome-scale metabolic model of Dysgonomonas mossii DSM 22836, version 2.01. It holds 12 reactions and 11 genes.

1. 3-deoxy-D-arabino-heptulosonate 7-phosphate synthetase (DDPA), EC 4.1.2.15
   D-Erythrose 4-phosphate + H2O + Phosphoenolpyruvate -> 2-Dehydro-3-deoxy-D-arabino-heptonate 7-phosphate + phosphate  (cytosol)
   Genes: unknown gene and HMPREF9456_RS05680 and unknown gene

2. 3-dehydroquinate synthase (DHQS), EC 4.2.3.4
   2-Dehydro-3-deoxy-D-arabino-heptonate 7-phosphate -> 3-Dehydroquinate + phosphate  (cytosol)
   Genes: aroB [HMPREF9456_RS07895]

3. 3-dehydroquinate dehydratase, irreversible (DHQTi), EC 4.2.1.10
   3-Dehydroquinate -> 3-Dehydroshikimate + H2O  (cytosol)
   Genes: aroQ [HMPREF9456_RS03095]

4. shikimate dehydrogenase (SHK3Dr), EC 1.1.1.25
   3-Dehydroshikimate + H+ + NADPH <-> NADP+ + Shikimate  (cytosol)
   Genes: HMPREF9456_RS09525

5. shikimate kinase (SHKK), EC 2.7.1.71
   ATP + Shikimate -> ADP + H+ + Shikimate 5-phosphate  (cytosol)
   Genes: HMPREF9456_RS10245

6. 3-phosphoshikimate 1-carboxyvinyltransferase (PSCVT), EC 2.5.1.19
   Phosphoenolpyruvate + Shikimate 5-phosphate <-> 5-O-(1-Carboxyvinyl)-3-phosphoshikimate + phosphate  (cytosol)
   Genes: HMPREF9456_RS07950

7. chorismate synthase (CHORS), EC 4.2.3.5
   5-O-(1-Carboxyvinyl)-3-phosphoshikimate -> chorismate + phosphate  (cytosol)
   Genes: aroC [HMPREF9456_RS07095]

8. chorismate mutase (CHORM), EC 5.4.99.5
   chorismate -> Prephenate  (cytosol)

9. L-arogenate:2-oxoglutarate aminotransferase (LARGNAT), EC 2.6.1.57
   L-Arogenate + Oxaloacetate <-> L-aspartate + Prephenate  (cytosol)
   Genes: HMPREF9456_RS05685

10. prephenate dehydratase (PPNDH), EC 4.2.1.51
   H+ + Prephenate -> CO2 + H2O + keto-phenylpyruvate  (cytosol)
   Genes: HMPREF9456_RS05690

11. Phenylalanine Transaminase (PHETA1), EC 2.6.1.1, 2.6.1.42, 2.6.1.5, 2.6.1.57, 2.6.1.58, 2.6.1.9
   2-Oxoglutarate + L-phenylalanine <-> L-glutamate + keto-phenylpyruvate  (cytosol)
   Genes: HMPREF9456_RS05685 or (unknown gene and hisC [HMPREF9456_RS05245])

12. 4-hydroxy-2-oxopentanoate aldolase (HOPNTAL), EC 4.1.3.39
   4-Hydroxy-2-oxopentanoate -> Acetaldehyde + Pyruvate  (cytosol)
   Genes: HMPREF9456_RS09580

Genes: aroC, HMPREF9456_RS05680, aroB, aroQ, HMPREF9456_RS09580, HMPREF9456_RS05685, hisC, HMPREF9456_RS05690, HMPREF9456_RS07950, HMPREF9456_RS09525, HMPREF9456_RS10245